A KEGG organism pathway
Organism: Pieris rapae (cabbage white) (Eukaryotes > Animals > Insects > Lepidoptera)
Derived from the reference map by orthology, which does not show that the pathway is active here.

Genes
TfIIA-L (111003049): transcription initiation factor IIA subunit 1 [K03122]
TfIIA-S (110997447): transcription initiation factor IIA subunit 2 [K03123]
TfIIB (110994229): transcription initiation factor IIB [K03124]
111002332: TATA box-binding protein-like 1 [K03120]
Taf1 (110995622): transcription initiation factor TFIID subunit 1 [K03125; EC 2.3.1.48, 2.7.11.1]
Taf2 (110995628): transcription initiation factor TFIID subunit 2 [K03128]
Taf7 (111000462): transcription initiation factor TFIID subunit 7 [K03132]
Taf8 (110991347): transcription initiation factor TFIID subunit 8 [K14649]
Taf3 (110992420): transcription initiation factor TFIID subunit 3 [K14650]
111001815: transcription initiation factor TFIID subunit 10 [K03134]
wda (110992142): TAF5-like RNA polymerase II p300/CBP-associated factor-associated factor 65 kDa subunit 5L [K03130]
Taf5 (110997280): transcription initiation factor TFIID subunit 5 [K03130]
Taf4 (111003475): transcription initiation factor TFIID subunit 4 isoform X1 [K03129]
Taf12 (110992415): transcription initiation factor TFIID subunit 12 [K03126]
110995508: transcription initiation factor TFIID subunit 6-like isoform X1 [K03131]
Taf9 (110999116): transcription initiation factor TFIID subunit 9 [K03133]
Taf11 (111000337): transcription initiation factor TFIID subunit 11 [K03135]
Taf13 (110996437): transcription initiation factor TFIID subunit 13 isoform X2 [K03127]
TfIIEalpha (110994654): general transcription factor IIE subunit 1 [K03136]
TfIIEbeta (111003658): transcription initiation factor IIE subunit beta [K03137]
TfIIFalpha (110993476): general transcription factor IIF subunit 1 [K03138]
TfIIFbeta (110998060): general transcription factor IIF subunit 2 [K03139; EC 5.6.2.-]
Tfb1 (110992441): general transcription factor IIH subunit 1 [K03141]
Ssl1 (110995120): general transcription factor IIH subunit 2 [K03142]
Tfb4 (110997237): general transcription factor IIH subunit 3 [K03143]
mrn (110995525): general transcription factor IIH subunit 4 [K03144]
hay (110992131): general transcription and DNA repair factor IIH helicase subunit XPB [K10843; EC 5.6.2.4]
Xpd (111003274): general transcription and DNA repair factor IIH helicase subunit XPD [K10844; EC 5.6.2.3]
Tfb5 (110994725): general transcription factor IIH subunit 5 [K10845]
Cdk7 (111003617): cyclin-dependent kinase 7 [K02202; EC 2.7.11.22, 2.7.11.23]
Mat1 (110995554): CDK-activating kinase assembly factor MAT1 [K10842]
CycH (110998625): cyclin-H [K06634]

This pathway is Basal transcription factors - Pieris rapae (cabbage white).
KEGG pathway prap03022
Class: Genetic Information Processing > Transcription
